Pathway: Cell cycle - yeast - Naumovozyma castellii
KEGG pathway ncs04111
Organism: Naumovozyma castellii (Eukaryotes > Fungi > Ascomycetes > Saccharomycetes)
The steps and any description are KEGG's general ones. This genome's genes are matched to them by orthology.
Class: Cellular Processes > Cell growth and death

Mitotic cell cycle progression is accomplished through a reproducible sequence of events, DNA replication (S phase) and mitosis (M phase) separated temporally by gaps (G1 and G2 phases). G1, S, and G2 phases are collectively known as interphase. In yeast Cdc28 is the catalytic subunit of the cyclin-dependent kinase (CDK). At G1 phase Cdc28 associates with G1-cyclins Cln1 to Cln3, while B-type cyclins Clb1 to Clb6 regulate Cdc28 during S, G2, and M phases. Cln3/Cdc28 activity is required for cells to pass through 'start', the commitment point in G1. When Cln3/Cdc28 accumulates more than a certain threshold, SBF (Swi4/Swi6) and MBF (Mbp1/Swi6) are activated, promoting transcription of Cln1, Cln2, and other genes required for S-phase progression. Cln1 and Cln2 interacting with Cdc28 promote activation of B-type cyclin associated CDK, which drives DNA replication and entry into mitosis. Specifically, Cdc28 association with Clb2 and Clb1 promotes entry into mitosis. Cells suffering from DNA damage, spindle misorientation, or spindle assembly defect do not undergo the metaphase-anaphase transition for chromosome segregation and fail to exit from mitosis. The spindle assembly checkpoint activates Mad2, which in turn prevents chromosome segregation by inhibiting degradation of the securin Pds1. Moreover, Pds1 is phosphorylated and stabilized in response to DNA damage in a Chk1-dependent manner. The spindle checkpoint is also involved in the Cdc14 release from the nucleolus. Cdc14 dephosphorylates Swi5, Sic1, and Cdh1, leading to inhibition of Cdc28 and degradation of cyclin required for mitotic exit.

## Interactions and regulation (reference wiring, genes placed by orthology)
* Key: -> activation, -| inhibition, => induced expression, =| repressed expression, --- binding, -+- dissociation, ..> indirect effect, -/- lost interaction, ... state change.
* NCAS0C03560/NCAS0I02080 -> NCAS0D03670 (phosphorylation)
* NCAS0D03670 -+- the complex of NCAS0A01410 + NCAS0D03330
* the complex of NCAS0A01410 + NCAS0D03330 -> the complex of NCAS0A01410 + NCAS0D03330 + NCAS0A07160
* the complex of NCAS0A01410 + NCAS0D03330 + NCAS0A07160 -| the complex of NCAS0G01970 group (NCAS0G01970, NCAS0C03280, NCAS0E02490, NCAS0B03790, NCAS0B01220, NCAS0H03540, NCAS0D01390, NCAS0B05200, NCAS0E00280, NCAS0I01920, NCAS0A08010) + NCAS0D03330
* the complex of NCAS0G01970 group + NCAS0D03330 -| NCAS0B03830; NCAS0J01110 (ubiquitination)
* NCAS0B03830 -| NCAS0E01080
* NCAS0E01080 -| the complex of NCAS0A09330 + NCAS0C04000 + NCAS0I00820 + NCAS0E01780
* NCAS0E01080 -> NCAS0B01800
* NCAS0B01800 -| the complex of NCAS0B04470/NCAS0B05510 + NCAS0F01570/NCAS0A13850/NCAS0E03680
* the complex of NCAS0B04470/NCAS0B05510 + NCAS0F01570/NCAS0A13850/NCAS0E03680 -> NCAS0B07600 (dephosphorylation)
* NCAS0B07600 -| NCAS0A09040/NCAS0B07280
* NCAS0A09040/NCAS0B07280 -> NCAS0J01110; NCAS0J00220 (dephosphorylation)
* NCAS0J00220 -| the complex of NCAS0B02350 + NCAS0A11620/NCAS0E00990
* the complex of NCAS0G03200 + NCAS0D03040 + NCAS0I00310 --- NCAS0B04880
* the complex of NCAS0G03200 + NCAS0D03040 + NCAS0I00310 -> NCAS0I02000
* NCAS0B04880 -> NCAS0I02000
* NCAS0A12970/NCAS0H03140 => NCAS0A07570/NCAS0E02180
* NCAS0A12970/NCAS0H03140 --- NCAS0H02770
* NCAS0H02770 =| NCAS0A07570/NCAS0E02180
* NCAS0A02120/NCAS0B05560 -> NCAS0I02790 (phosphorylation)
* NCAS0I02790 -| the complex of NCAS0B02350 + NCAS0D04300/NCAS0G01010
* the complex of NCAS0B02350 + NCAS0D04300/NCAS0G01010 -| NCAS0J00220; NCAS0G00310 (phosphorylation)
* the complex of NCAS0B02350 + NCAS0D04300/NCAS0G01010 -> NCAS0B08660 (phosphorylation)
* NCAS0G00310 -| the complex of NCAS0B08660 + NCAS0A14500; the complex of NCAS0B08660 + NCAS0A02440
* the complex of NCAS0B08660 + NCAS0A14500 => NCAS0D04300/NCAS0G01010
* the complex of NCAS0B08660 + NCAS0A14500 =| NCAS0H02770
* the complex of NCAS0B08660 + NCAS0A02440 => NCAS0A11610
* NCAS0J00220 -| the complex of NCAS0B02350 + NCAS0A11610
* the complex of NCAS0B02350 + NCAS0A11610 -> NCAS0I03110 (phosphorylation)
* NCAS0I03110 --- NCAS0A06080 group (NCAS0A06080, NCAS0J02010, NCAS0I01600, NCAS0A01510, NCAS0A15050, NCAS0H03490, NCAS0B07020)
* NCAS0A06080 group --- NCAS0D02920 group (NCAS0D02920, NCAS0B02240, NCAS0C04200, NCAS0B05630, NCAS0G04070, NCAS0E00680)
* NCAS0D02920 group --- NCAS0A08270
* NCAS0A08270 --- NCAS0I03110
* the complex of NCAS0F02970/NCAS0A13810/NCAS0C04480 + NCAS0C03990 -| NCAS0J00220; NCAS0I02790; NCAS0I03110 (ubiquitination)
* the complex of NCAS0F02970/NCAS0A13810/NCAS0C04480 + NCAS0H00630 -| NCAS0D04300/NCAS0G01010 (ubiquitination)
* the complex of NCAS0A07080 + NCAS0A07160 -> NCAS0D03330 (phosphorylation)
* NCAS0A07160 -> the complex of NCAS0A01410 + NCAS0D03330 + NCAS0A07160
* the complex of NCAS0A00480 + NCAS0I02000 -> NCAS0B02830; NCAS0B09110; NCAS0C01370; NCAS0B07380 (phosphorylation)
* NCAS0B07380 -> NCAS0B03830 (phosphorylation)
* NCAS0B02830 -> NCAS0C01370
* NCAS0B02830 -> NCAS0B07380 (indirect effect)
* NCAS0C01370 -> NCAS0B05910 (phosphorylation)
* NCAS0B05910 -| NCAS0C04880; NCAS0A11200; NCAS0A05520/NCAS0D04780
* NCAS0B09110 -> NCAS0C01370
* the complex of NCAS0B02350 + NCAS0A07570/NCAS0E02180 -> NCAS0B08660 (phosphorylation)
* the complex of NCAS0B02350 + NCAS0A07570/NCAS0E02180 ..> the complex of NCAS0C02470 + NCAS0A09870/NCAS0A13770/NCAS0E03590
* the complex of NCAS0B02350 + NCAS0A07570/NCAS0E02180 -| NCAS0G00310 (phosphorylation)
* the complex of NCAS0D03330 + NCAS0G01970 group -| NCAS0A11610 (ubiquitination)
* NCAS0C03810 -> the complex of NCAS0B02350 + NCAS0A11620/NCAS0E00990 (phosphorylation)
* NCAS0A12900 -> NCAS0B02350 (dephosphorylation)
* NCAS0I02010 --- NCAS0B02350
* NCAS0D02100 -| the complex of NCAS0A13060 + NCAS0A08220 (phosphorylation)
* the complex of NCAS0A13060 + NCAS0A08220 -| NCAS0A06070/NCAS0J02000
* NCAS0A06070/NCAS0J02000 -> NCAS0C03690
* NCAS0C03690 -> NCAS0A11530/NCAS0E01150 (phosphorylation)
* NCAS0F01670 -> NCAS0A06070/NCAS0J02000
* NCAS0F00580 -| NCAS0C02470
* NCAS0F00580 is linked to Orthophosphate (relation type not given)
* NCAS0B05210 --- NCAS0D02920 group
* the complex of NCAS0A10760/NCAS0I01450 + NCAS0I01870 -> NCAS0D02920 group (phosphorylation)
* the complex of NCAS0F02970/NCAS0A13810/NCAS0C04480 + NCAS0A13430 -| NCAS0I03020 (ubiquitination)
* NCAS0I03020 -| the complex of NCAS0B02350 + NCAS0A11620/NCAS0E00990 (phosphorylation)
* the complex of NCAS0A05770 + NCAS0I02020 -| NCAS0I03020 (phosphorylation)
* NCAS0B08600 -| NCAS0I03020 (phosphorylation)
* the complex of NCAS0G01970 group + NCAS0J01110 -| NCAS0D02100; NCAS0A11620/NCAS0E00990 (ubiquitination)
* NCAS0D02100 -| NCAS0I03020 (phosphorylation)
* NCAS0B03850 -| NCAS0B07600
* the complex of NCAS0A11530/NCAS0E01150 + NCAS0B06350 -> NCAS0A09040/NCAS0B07280 (phosphorylation)

## Genes
* NCAS0A07570 (NCAS_0A07570): cyclin CLN3 [K06646]
* NCAS0E02180 (NCAS_0E02180): uncharacterized protein [K06646]
* NCAS0B02350 (NCAS_0B02350): cyclin-dependent serine/threonine-protein kinase CDC28 [K04563; EC 2.7.11.22]
* NCAS0A14500 (NCAS_0A14500): SBF complex DNA-binding subunit SWI4 [K06649]
* NCAS0B08660 (NCAS_0B08660): transcriptional regulator SWI6 [K06648]
* NCAS0D04300 (NCAS_0D04300): cyclin CLN1 [K06650]
* NCAS0G01010 (NCAS_0G01010): cyclin CLN2 [K06650]
* NCAS0J00220 (NCAS_0J00220): cyclin-dependent protein serine/threonine kinase inhibiting protein SIC1 [K03085]
* NCAS0A02440 (NCAS_0A02440): transcription factor MBP1 [K06647]
* NCAS0A11610 (NCAS_0A11610): B-type cyclin CLB5 [K06651]
* NCAS0I03110 (NCAS_0I03110): AAA family ATPase CDC6 [K02213]
* NCAS0A06080 (NCAS_0A06080): origin recognition complex subunit 1 [K02603]
* NCAS0J02010 (NCAS_0J02010): chromatin-silencing protein SIR3 [K02603]
* NCAS0I01600 (NCAS_0I01600): origin recognition complex subunit 2 [K02604]
* NCAS0A01510 (NCAS_0A01510): origin recognition complex subunit 3 [K02605]
* NCAS0A15050 (NCAS_0A15050): origin recognition complex subunit 4 [K02606]
* NCAS0H03490 (NCAS_0H03490): origin recognition complex subunit 5 [K02607]
* NCAS0B07020 (NCAS_0B07020): origin recognition complex subunit 6 [K02608]
* NCAS0B05630 (NCAS_0B05630): MCM DNA helicase complex subunit MCM2 [K02540; EC 5.6.2.3]
* NCAS0G04070 (NCAS_0G04070): MCM DNA helicase complex subunit MCM3 [K02541; EC 5.6.2.3]
* NCAS0C04200 (NCAS_0C04200): MCM DNA helicase complex subunit MCM4 [K02212; EC 5.6.2.3]
* NCAS0D02920 (NCAS_0D02920): MCM DNA helicase complex subunit MCM5 [K02209; EC 5.6.2.3]
* NCAS0E00680 (NCAS_0E00680): MCM DNA helicase complex subunit MCM6 [K02542; EC 5.6.2.3]
* NCAS0B02240 (NCAS_0B02240): DNA replication licensing factor MCM7 [K02210; EC 5.6.2.3]
* NCAS0A08270 (NCAS_0A08270): uncharacterized protein [K12414]
* NCAS0I01870 (NCAS_0I01870): serine/threonine protein kinase CDC7 [K02214; EC 2.7.11.1]
* NCAS0A10760 (NCAS_0A10760): protein serine/threonine kinase activating protein DBF4 [K02309]
* NCAS0I01450 (NCAS_0I01450): uncharacterized protein [K02309]
* NCAS0B05210 (NCAS_0B05210): DNA replication initiation factor CDC45 [K06628]
* NCAS0A12970 (NCAS_0A12970): transcription factor MCM1 [K12412]
* NCAS0H03140 (NCAS_0H03140): uncharacterized protein [K12412]
* NCAS0H02770 (NCAS_0H02770): uncharacterized protein [K12411]
* NCAS0G00310 (NCAS_0G00310): uncharacterized protein [K12413]
* NCAS0A02120 (NCAS_0A02120): mitogen-activated serine/threonine-protein kinase KSS1 [K04371; EC 2.7.11.24]
* NCAS0B05560 (NCAS_0B05560): mitogen-activated serine/threonine-protein kinase FUS3 [K04371; EC 2.7.11.24]
* NCAS0I02790 (NCAS_0I02790): cyclin-dependent protein serine/threonine kinase inhibiting protein FAR1 [K06652]
* NCAS0G01970 (NCAS_0G01970): anaphase promoting complex subunit 1 [K03348]
* NCAS0C03280 (NCAS_0C03280): anaphase promoting complex subunit 2 [K03349]
* NCAS0E02490 (NCAS_0E02490): anaphase promoting complex subunit CDC27 [K03350]
* NCAS0B03790 (NCAS_0B03790): anaphase promoting complex subunit 4 [K03351]
* NCAS0B01220 (NCAS_0B01220): anaphase promoting complex subunit 5 [K03352]
* NCAS0H03540 (NCAS_0H03540): anaphase promoting complex subunit CDC16 [K03353]
* NCAS0D01390 (NCAS_0D01390): anaphase promoting complex subunit CDC23 [K03355]
* NCAS0B05200 (NCAS_0B05200): anaphase promoting complex subunit 9 [K03356]
* NCAS0E00280 (NCAS_0E00280): anaphase promoting complex subunit DOC1 [K03357]
* NCAS0I01920 (NCAS_0I01920): anaphase promoting complex subunit 11 [K03358]
* NCAS0A08010 (NCAS_0A08010): uncharacterized protein [K12416]
* NCAS0D03330 (NCAS_0D03330): ubiquitin-protein transferase activating protein CDC20 [K03363]
* NCAS0F02970 (NCAS_0F02970): SCF ubiquitin ligase subunit SKP1 [K03094]
* NCAS0A13810 (NCAS_0A13810): cullin CDC53 [K03347]
* NCAS0C04480 (NCAS_0C04480): SCF ubiquitin ligase complex subunit HRT1 [K03868; EC 2.3.2.32]
* NCAS0H00630 (NCAS_0H00630): SCF ubiquitin ligase complex subunit GRR1 [K03360]
* NCAS0C03990 (NCAS_0C03990): SCF ubiquitin ligase complex subunit CDC4 [K03361]
* NCAS0A09870 (NCAS_0A09870): uncharacterized protein [K06656]
* NCAS0A13770 (NCAS_0A13770): uncharacterized protein [K06657]
* NCAS0E03590 (NCAS_0E03590): uncharacterized protein [K06657]
* NCAS0C02470 (NCAS_0C02470): cyclin-dependent serine/threonine-protein kinase PHO85 [K06655; EC 2.7.11.22]
* NCAS0F00580 (NCAS_0F00580): uncharacterized protein [K06653]
* NCAS0B05980 (NCAS_0B05980): uncharacterized protein [K02646]
* NCAS0A14020 (NCAS_0A14020): B-type cyclin CLB3 [K06659]
* NCAS0H00720 (NCAS_0H00720): B-type cyclin CLB4 [K06659]
* NCAS0C03560 (NCAS_0C03560): uncharacterized protein [K08866; EC 2.7.12.1]
* NCAS0I02080 (NCAS_0I02080): uncharacterized protein [K08866; EC 2.7.12.1]
* NCAS0D03670 (NCAS_0D03670): coiled-coil domain-containing protein MAD1 [K06679]
* NCAS0A01410 (NCAS_0A01410): spindle checkpoint protein MAD2 [K02537]
* NCAS0A07080 (NCAS_0A07080): protein kinase BUB1 [K02178; EC 2.7.11.1]
* NCAS0A07160 (NCAS_0A07160): uncharacterized protein [K02180]
* NCAS0E00890 (NCAS_0E00890): uncharacterized protein [K02307]
* NCAS0B07380 (NCAS_0B07380): serine/threonine protein kinase CHK1 [K02216; EC 2.7.11.1]
* NCAS0B03830 (NCAS_0B03830): securin [K02627]
* NCAS0E01080 (NCAS_0E01080): separase [K02365; EC 3.4.22.49]
* NCAS0B01800 (NCAS_0B01800): uncharacterized protein [K12575]
* NCAS0B04470 (NCAS_0B04470): uncharacterized protein [K04354]
* NCAS0B05510 (NCAS_0B05510): protein phosphatase 2A regulatory subunit CDC55 [K04354]
* NCAS0A13850 (NCAS_0A13850): phosphoprotein phosphatase 2A catalytic subunit PPH21 [K04382; EC 3.1.3.16]
* NCAS0E03680 (NCAS_0E03680): uncharacterized protein [K04382; EC 3.1.3.16]
* NCAS0F01570 (NCAS_0F01570): protein phosphatase 2A structural subunit TPD3 [K03456]
* NCAS0B03850 (NCAS_0B03850): replication fork barrier binding protein FOB1 [K12577]
* NCAS0B07600 (NCAS_0B07600): uncharacterized protein [K06687]
* NCAS0D02100 (NCAS_0D02100): polo kinase CDC5 [K06660; EC 2.7.11.21]
* NCAS0A13060 (NCAS_0A13060): uncharacterized protein [K02181]
* NCAS0A08220 (NCAS_0A08220): uncharacterized protein [K02179]
* NCAS0F01670 (NCAS_0F01670): mitotic regulator LTE1 [K06681]
* NCAS0A06070 (NCAS_0A06070): Ras family GTPase TEM1 [K06682]
* NCAS0J02000 (NCAS_0J02000): uncharacterized protein [K06682]
* NCAS0C03690 (NCAS_0C03690): serine/threonine protein kinase CDC15 [K06683; EC 2.7.11.1]
* NCAS0A11530 (NCAS_0A11530): serine/threonine-protein kinase DBF20 [K06684; EC 2.7.11.-]
* NCAS0E01150 (NCAS_0E01150): serine/threonine-protein kinase DBF2 [K06684; EC 2.7.11.-]
* NCAS0B06350 (NCAS_0B06350): uncharacterized protein [K06685]
* NCAS0A09040 (NCAS_0A09040): uncharacterized protein [K06639; EC 3.1.3.16, 3.1.3.48]
* NCAS0B07280 (NCAS_0B07280): phosphoprotein phosphatase CDC14 [K06639; EC 3.1.3.16, 3.1.3.48]
* NCAS0J01110 (NCAS_0J01110): uncharacterized protein [K03364]
* NCAS0A11620 (NCAS_0A11620): B-type cyclin CLB2 [K23469]
* NCAS0E00990 (NCAS_0E00990): B-type cyclin CLB1 [K23469]
* NCAS0A12900 (NCAS_0A12900): uncharacterized protein [K02555; EC 3.1.3.48]
* NCAS0C03810 (NCAS_0C03810): cyclin-dependent protein kinase-activating kinase CAK1 [K06667; EC 2.7.11.22]
* NCAS0I02010 (NCAS_0I02010): cyclin-dependent protein kinase regulatory subunit CKS1 [K02219]
* NCAS0I03020 (NCAS_0I03020): tyrosine protein kinase SWE1 [K03114; EC 2.7.11.1]
* NCAS0A13430 (NCAS_0A13430): ubiquitin-binding SDF ubiquitin ligase complex subunit MET30 [K10259]
* NCAS0A05770 (NCAS_0A05770): protein kinase HSL1 [K02515; EC 2.7.11.-]
* NCAS0I02020 (NCAS_0I02020): protein arginine N-methyltransferase [K02516; EC 2.1.1.320]
* NCAS0B08600 (NCAS_0B08600): protein kinase GIN4 [K06668; EC 2.7.11.-]
* NCAS0D03040 (NCAS_0D03040): uncharacterized protein [K02544]
* NCAS0G03200 (NCAS_0G03200): uncharacterized protein [K06663]
* NCAS0I00310 (NCAS_0I00310): uncharacterized protein [K02830; EC 3.1.11.2]
* NCAS0B04880 (NCAS_0B04880): uncharacterized protein [K06662]
* NCAS0I02000 (NCAS_0I02000): protein kinase MEC1 [K02543]
* NCAS0A00480 (NCAS_0A00480): uncharacterized protein [K12578]
* NCAS0B02830 (NCAS_0B02830): chromatin-binding protein RAD9 [K06661]
* NCAS0B09110 (NCAS_0B09110): chromatin-modulating protein MRC1 [K11272]
* NCAS0C01370 (NCAS_0C01370): serine/threonine/tyrosine protein kinase RAD53 [K02831; EC 2.7.11.-]
* NCAS0B05910 (NCAS_0B05910): serine/threonine protein kinase DUN1 [K06641; EC 2.7.11.1]
* NCAS0C04880 (NCAS_0C04880): uncharacterized protein [K09173]
* NCAS0A11200 (NCAS_0A11200): transcription regulator CYC8 [K06665]
* NCAS0A05520 (NCAS_0A05520): uncharacterized protein [K06666]
* NCAS0D04780 (NCAS_0D04780): chromatin-silencing transcriptional regulator TUP1 [K06666]
* NCAS0C04000 (NCAS_0C04000): cohesin subunit SMC1 [K06636]
* NCAS0A09330 (NCAS_0A09330): cohesin subunit SMC3 [K06669]
* NCAS0I00820 (NCAS_0I00820): kleisin alpha [K06670]
* NCAS0E01780 (NCAS_0E01780): uncharacterized protein [K06671]
* NCAS0B03110 (NCAS_0B03110): cohesin-loading factor complex subunit SCC2 [K06672]
* NCAS0A03880 (NCAS_0A03880): cohesin-loading factor complex subunit SCC4 [K06673]
* NCAS0E01920 (NCAS_0E01920): condensin subunit SMC2 [K06674]
* NCAS0B05000 (NCAS_0B05000): condensin subunit SMC4 [K06675]
* NCAS0E02400 (NCAS_0E02400): condensin subunit BRN1 [K06676]
* NCAS0D02680 (NCAS_0D02680): condensin subunit YCS4 [K06677]
* NCAS0F02950 (NCAS_0F02950): condensin subunit YCG1 [K06678]
